Organism: Marchantia polymorpha. Proteins placed by automatic annotation (unreviewed entries).

Sub-pathway: CTP from cytidine
Step 1 of 3: uridine/cytidine kinase (EC 2.7.1.48). Genes: MARPO_0101s0040 (A0A2R6WEH3)
  uridine + ATP = UMP + ADP + H(+) [RHEA:16825]
  cytidine + ATP = CMP + ADP + H(+) [RHEA:24674]
Step 1 of 3: uridine/cytidine kinase (EC 2.7.1.48). Genes: MARPO_0101s0040 (A0A2R6WEH4)
  cytidine + ATP = CMP + ADP + H(+) [RHEA:24674]
  uridine + ATP = UMP + ADP + H(+) [RHEA:16825]

Pathway: CTP biosynthesis via salvage pathway (pyrimidine metabolism) in Marchantia polymorpha.
